A KEGG organism pathway
Organism: Natronosalvus halobius (Prokaryotes > Archaea > Methanobacteriota > Natronosalvus)
Projected from a reference pathway through KEGG orthologs, so not all of it need apply to this organism.

Reactions:
L-Methionine => S-Adenosyl-L-methionine. Orthophosphate + Diphosphate + S-Adenosyl-L-methionine <=> ATP + L-Methionine + H2O (R00177, EC 2.5.1.6). Catalysed by S-adenosylmethionine synthetase: NGM15_03005.
3-Dehydroshikimate => 3,5-Dehydroshikimate. 3-Dehydroshikimate + NADP+ <=> 3,5-Dehydroshikimate + NADPH + H+ (R12885, EC 1.1.1.25). Catalysed by shikimate dehydrogenase: NGM15_06825.

This pathway is Biosynthesis of various plant secondary metabolites - Natronosalvus halobius.
KEGG pathway halv00999
Class: Metabolism > Biosynthesis of other secondary metabolites
